Protein neddylation in Mystacornis crossleyi

Class: Protein modification. Proteins placed by automatic annotation (unreviewed entries).

Other members. Genes: Uba3 (MYSCRO_R04403, A0A7L2SB01)
